# Redox homeostasis > thiol-based redox regulation > peroxiredoxin activities > type-2 peroxiredoxin (PrxII)

Organism: Chenopodium quinoa
Source: MapMan bin assignment (PLAZA 5.0)

Genes assigned to this bin (6):
AUR62011681, AUR62016506, AUR62038066, AUR62038194, LOC110709243, LOC110729398

Identifier: 10.4.2.4
Parent bin: Redox homeostasis > thiol-based redox regulation > peroxiredoxin activities
